Organism: Oryza brachyantha
Source: MapMan bin assignment (PLAZA 5.0)

Genes assigned to this bin (3):
- OB02G43750
- OB10G19960
- OB03G13100

MapMan bin: Protein biosynthesis > ribosome biogenesis > large ribosomal subunit (LSU) > LSU proteome > component RPL23
Identifier: 17.1.2.1.23
Parent bin: Protein biosynthesis > ribosome biogenesis > large ribosomal subunit (LSU) > LSU proteome
